PEX13: predicted functional interactions
Reactome functional interaction network. Organism: Homo sapiens.

PEX13 has a predicted functional interaction (classifier score) with PEX5L (0.88).